Organism: Fistulina hepatica ATCC 64428. Proteins placed by automatic annotation (unreviewed entries).

Sub-pathway: S-adenosylmethioninamine from S-adenosyl-L-methionine
Step 1 of 1: adenosylmethionine decarboxylase (EC 4.1.1.50). Genes: FISHEDRAFT_39437 (A0A0D7AFJ9)
  S-adenosyl-L-methionine + H(+) = S-adenosyl 3-(methylsulfanyl)propylamine + CO2 [RHEA:15981]

Pathway: S-adenosylmethioninamine biosynthesis (amine and polyamine biosynthesis) in Fistulina hepatica ATCC 64428.
